Tyrosine metabolism in Defluviitoga tunisiensis
Subsystem of EMBL GEMs Defluviitoga tunisiensis, a genome-scale metabolic model of Defluviitoga tunisiensis. It holds 3 reactions and 1 gene.
The model file names no subsystems; reactions are grouped by the subsystem or pathway that their identifiers have in BiGG, VMH, KEGG or MetaCyc, so a group may be only a fragment of its pathway.

reaction | equation | compartment | EC | gene rule | PMID
4C2HM6SADH: 4 carboxy 2 hydroxymuconate 6 semialdehyde dehydrogenase | H2O + Nicotinamide adenine dinucleotide + 2-Hydroxy-5-carboxymethylmuconate-Semialdehyde => 2 H+ + Nicotinamide adenine dinucleotide - reduced + 5-Carboxymethyl-2-hydroxymuconate | cytosol | 1.2.1.60 | - | -
5CM2HMUDI: 5 carboxymethyl 2 hydroxymuconate delta isomerase | 5-Carboxymethyl-2-hydroxymuconate => 5-Carboxy-2-oxohept-3-enedioate | cytosol | 5.3.3.10 | - | -
HHDDI: 2-hydroxyhepta-2,4-diene-1,7-dioate isomerase | 2-Hydroxyhepta-2-4-dienedioate <=> 2-Oxohept-3-ene-1,7-dioate | cytosol | - | WP_045087328.1 | -